Sulfur metabolism in Comamonas terrae NBRC 106524
Subsystem of EMBL GEMs Comamonas terrae NBRC 106524, a genome-scale metabolic model of Comamonas terrae NBRC 106524. It holds 3 reactions and 4 genes.
The model file names no subsystems; reactions are grouped by the subsystem or pathway that their identifiers have in BiGG, VMH, KEGG or MetaCyc, so a group may be only a fragment of its pathway.

reaction | equation | compartment | EC | gene rule | PMID
FDMOtau: FMNH2 dependent monooxygenase | Reduced FMN + O2 + Taurine => Aminoacetaldehyde + FMN + H+ + H2O + Sulfite | cytosol | - | ssuD [WP_066471006_1] | -
ALDD31: Aminoacetaldehyde oxidation | Aminoacetaldehyde + H2O + Nicotinamide adenine dinucleotide => Glycine + 2 H+ + Nicotinamide adenine dinucleotide - reduced | cytosol | - | Cte04_RS06370 [WP_066475329_1] | -
SULRi: Sulfite reductase (NADPH2) | 5 H+ + 3 Nicotinamide adenine dinucleotide phosphate - reduced + Sulfite => 3 H2O + Hydrogen sulfide + 3 Nicotinamide adenine dinucleotide phosphate | cytosol | 1.8.1.2 | Cte04_RS02030 [WP_066470898_1] and Cte04_RS02315 [WP_066471067_1] | -